Photobacterium_phosphoreum_S17_bc13_testmultiplegenomes (TheMEMOLab/SalmonMicrobialGenomeAtlas_SMGA): Histidine metabolism
Organism: Photobacterium phosphoreum
12 reactions and 10 genes.
The model file names no subsystems; reactions are grouped by the subsystem or pathway that their identifiers have in BiGG, VMH, KEGG or MetaCyc, so a group may be only a fragment of its pathway.

- ATP + 5-Phospho-alpha-D-ribose 1-diphosphate -> H+ + Diphosphate + 1-(5-Phosphoribosyl)-ATP in the cytosol. 1 5 phospho D ribosyl ATP diphosphate phospho alpha D ribosyl transferase (EC 2.4.2.17), encoded by Photobacterium_phosphoreum_S17_bc13__testmultiplegenomes.RAST.CDS.2963.
- H2O + 1-(5-Phosphoribosyl)-ATP -> 2 H+ + Diphosphate + 1-(5-Phosphoribosyl)-AMP in the cytosol. Phosphoribosyl ATP pyrophosphohydrolase (EC 3.6.1.31), encoded by Photobacterium_phosphoreum_S17_bc13__testmultiplegenomes.RAST.CDS.2956.
- H2O + 1-(5-Phosphoribosyl)-AMP <-> 1-(5-Phosphoribosyl)-5-[(5-phosphoribosylamino)methylideneamino]imidazole-4-carboxamide in the cytosol. 1 5 phospho D ribosyl AMP 1 6 hydrolase (EC 3.5.4.19), encoded by Photobacterium_phosphoreum_S17_bc13__testmultiplegenomes.RAST.CDS.2956.
- H+ + 1-(5-Phosphoribosyl)-5-[(5-phosphoribosylamino)methylideneamino]imidazole-4-carboxamide <-> 5-[(5-phospho-1-deoxyribulos-1-ylamino)methylideneamino]-1-(5-phosphoribosyl)imidazole-4-carboxamide in the cytosol. N 5 Phospho D ribosylformimino 5 amino 1 5 phospho D ribosyl 4 imidazolecarboxamide ketol isomerase (EC 5.3.1.16), encoded by Photobacterium_phosphoreum_S17_bc13__testmultiplegenomes.RAST.CDS.2958.
- L-Glutamine + 5-[(5-phospho-1-deoxyribulos-1-ylamino)methylideneamino]-1-(5-phosphoribosyl)imidazole-4-carboxamide -> 2 H+ + L-Glutamate + D-erythro-1-(Imidazol-4-yl)glycerol 3-phosphate + 5-Amino-1-(5-Phospho-D-ribosyl)imidazole-4-carboxamide in the cytosol. R04558 (EC 2.4.2.-, 4.1.3.-, 4.3.2.10), encoded by Photobacterium_phosphoreum_S17_bc13__testmultiplegenomes.RAST.CDS.2959 or Photobacterium_phosphoreum_S17_bc13__testmultiplegenomes.RAST.CDS.2957.
- D-erythro-1-(Imidazol-4-yl)glycerol 3-phosphate -> H2O + 3-(Imidazol-4-yl)-2-oxopropyl phosphate in the cytosol. D erythro 1 Imidazol 4 ylglycerol 3 phosphate hydro lyase (EC 4.2.1.19), encoded by Photobacterium_phosphoreum_S17_bc13__testmultiplegenomes.RAST.CDS.2960.
- 2-Oxoglutarate + L-Histidinol phosphate <-> L-Glutamate + 3-(Imidazol-4-yl)-2-oxopropyl phosphate in the cytosol. 5 Amino 2 oxopentanoate 2 oxoglutarate aminotransferase (EC 2.6.1.9), encoded by Photobacterium_phosphoreum_S17_bc13__testmultiplegenomes.RAST.CDS.2961.
- L-Glutamate + Formamide -> H2O + N-Formimidoyl-L-glutamate in the cytosol. N Formimino L glutamate formiminohydrolase (EC 3.5.3.8), encoded by Photobacterium_phosphoreum_S17_bc13__testmultiplegenomes.RAST.CDS.3115.
- H2O + L-Histidinol phosphate -> Phosphate + L-Histidinol in the cytosol. L Histidinol phosphate phosphohydrolase (EC 3.1.3.15), encoded by Photobacterium_phosphoreum_S17_bc13__testmultiplegenomes.RAST.CDS.2960.
- NAD+ + L-Histidinol <-> H+ + NADH + histl_L in the cytosol. L Histidinol NAD plus oxidoreductase (EC 1.1.1.23), encoded by Photobacterium_phosphoreum_S17_bc13__testmultiplegenomes.RAST.CDS.2962.
- H2O + NAD+ + histl_L -> 2 H+ + NADH + L-Histidine in the cytosol. L histidinal NAD plus oxidoreductase (EC 1.1.1.23), encoded by Photobacterium_phosphoreum_S17_bc13__testmultiplegenomes.RAST.CDS.2962.
- H2O + NAD+ + Imidazole-4-acetaldehyde -> 2 H+ + NADH + Imidazole-4-acetate in the cytosol. Imidazole acetaldehyde NAD plus oxidoreductase (EC 1.2.1.3), encoded by Photobacterium_phosphoreum_S17_bc13__testmultiplegenomes.RAST.CDS.3969.

Genes: Photobacterium_phosphoreum_S17_bc13__testmultiplegenomes.RAST.CDS.2963, Photobacterium_phosphoreum_S17_bc13__testmultiplegenomes.RAST.CDS.2962, Photobacterium_phosphoreum_S17_bc13__testmultiplegenomes.RAST.CDS.3115, Photobacterium_phosphoreum_S17_bc13__testmultiplegenomes.RAST.CDS.2960, Photobacterium_phosphoreum_S17_bc13__testmultiplegenomes.RAST.CDS.2961, Photobacterium_phosphoreum_S17_bc13__testmultiplegenomes.RAST.CDS.2956, Photobacterium_phosphoreum_S17_bc13__testmultiplegenomes.RAST.CDS.3969, Photobacterium_phosphoreum_S17_bc13__testmultiplegenomes.RAST.CDS.2959, Photobacterium_phosphoreum_S17_bc13__testmultiplegenomes.RAST.CDS.2957, Photobacterium_phosphoreum_S17_bc13__testmultiplegenomes.RAST.CDS.2958